Chondroitin sulfate biosynthesis in Aythya fuligula

Class: Glycan metabolism. Proteins placed by automatic annotation (unreviewed entries).

Member: protein xylosyltransferase (EC 2.4.2.26). Genes: XYLT1 (A0A6J3DPD8), XYLT2 (A0A6J3DWN7)
  L-seryl-[protein] + UDP-alpha-D-xylose = 3-O-(beta-D-xylosyl)-L-seryl-[protein] + UDP + H(+) [RHEA:50192]
